Organism: Brassica rapa
Source: MapMan bin assignment (PLAZA 5.0)

Genes assigned to this bin (1):
- BraA05t20016Z

MapMan bin: Protein modification > lipidation > glycophosphatidylinositol (GPI) anchor addition > GPI pre-assembly > GPI N-acetylglucosamine transferase complex > component PIG-C
Identifier: 18.3.4.1.1.2
Parent bin: Protein modification > lipidation > glycophosphatidylinositol (GPI) anchor addition > GPI pre-assembly > GPI N-acetylglucosamine transferase complex
